selenoamino acid metabolic pathway
Ictidomys tridecemlineatus, Rat Genome Database Pathway Ontology annotations

Those metabolic reactions involved in the synthesis, utilization and/or degradation of selenoamino acids - amino acids in which a selenium atom replaces a sulfur atom. Examples include selenocysteine, selenohomocysteine and selenomethionine.

Identifier: PW:0000133
Parent terms: is a metabolic pathway of other amino acids
Evidence codes: ISO sequence orthology

Genes annotated directly: ISO from SMPDB (11):
- Mars1 (methionyl-tRNA synthetase 1)
- Ggt1 (gamma-glutamyltransferase 1)
- Sephs2 (selenophosphate synthetase 2)
- Mettl6 (methyltransferase 6, tRNA N3-cytidine)
- Ahcy (adenosylhomocysteinase)
- Mat2b (methionine adenosyltransferase 2 non-catalytic beta subunit)
- Mat2a (methionine adenosyltransferase 2A)
- Scly (selenocysteine lyase)
- Cth (cystathionine gamma-lyase)
- Cbs (cystathionine beta-synthase)
- Papss1 (3'-phosphoadenosine 5'-phosphosulfate synthase 1)
